FMN biosynthesis in Sphaceloma murrayae

Class: Cofactor biosynthesis. Proteins placed by automatic annotation (unreviewed entries).

Sub-pathway: FMN from riboflavin (ATP route)
Step 1 of 1: riboflavin kinase (EC 2.7.1.26). Genes: CAC42_6749 (A0A2K1QGE0)
  riboflavin + ATP = FMN + ADP + H(+) [RHEA:14357]
